Gluconeogenesis in Salix dunnii

Class: Carbohydrate biosynthesis. Proteins placed by automatic annotation (unreviewed entries).

Member: phosphoenolpyruvate carboxykinase (ATP) (EC 4.1.1.49). Genes: SADUNF_Sadunf07G0009900 (A0A835K2F9), SADUNF_Sadunf02G0090100 (A0A835TG98)
  oxaloacetate + ATP = phosphoenolpyruvate + ADP + CO2 [RHEA:18617]
